Organism: Isoptericola jiangsuensis. Proteins placed by automatic annotation (unreviewed entries).

Sub-pathway: 2-amino-4-hydroxy-6-hydroxymethyl-7,8-dihydropteridine diphosphate from 7,8-dihydroneopterin triphosphate
Step 4 of 4: 2-amino-4-hydroxy-6-hydroxymethyldihydropteridine diphosphokinase (EC 2.7.6.3); dihydroneopterin aldolase (EC 4.1.2.25). Genes: ATJ88_3126 (A0A2A9F1I6)
  6-hydroxymethyl-7,8-dihydropterin + ATP = (7,8-dihydropterin-6-yl)methyl diphosphate + AMP + H(+) [RHEA:11412]
  7,8-dihydroneopterin = 6-hydroxymethyl-7,8-dihydropterin + glycolaldehyde [RHEA:10540]

Sub-pathway: 7,8-dihydrofolate from 2-amino-4-hydroxy-6-hydroxymethyl-7,8-dihydropteridine diphosphate and 4-aminobenzoate
Step 1 of 2: dihydropteroate synthase (EC 2.5.1.15). Genes: ATJ88_3127 (A0A2A9F093)
  (7,8-dihydropterin-6-yl)methyl diphosphate + 4-aminobenzoate = 7,8-dihydropteroate + diphosphate [RHEA:19949]

Not placed at a step:
Other members. Genes: ATJ88_3013 (A0A2A9F0J8)

Pathway: tetrahydrofolate biosynthesis (cofactor biosynthesis) in Isoptericola jiangsuensis.
